Purine nucleoside salvage in Zosterops borbonicus

Class: Purine metabolism. Proteins placed by automatic annotation (unreviewed entries).

Member: purine-nucleoside phosphorylase (EC 2.4.2.1). Genes: HGM15179_018182 (A0A8K1FZJ6), HGM15179_001225 (A0A8K1LU93)
  guanosine + phosphate = alpha-D-ribose 1-phosphate + guanine [RHEA:13233]
  inosine + phosphate = alpha-D-ribose 1-phosphate + hypoxanthine [RHEA:27646]
  2'-deoxyinosine + phosphate = 2-deoxy-alpha-D-ribose 1-phosphate + hypoxanthine [RHEA:27750]
  2'-deoxyguanosine + phosphate = 2-deoxy-alpha-D-ribose 1-phosphate + guanine [RHEA:27738]
